# Inositol phosphate metabolism - Streptomyces laculatispora
KEGG pathway slai00562
Organism: Streptomyces laculatispora (Prokaryotes > Bacteria > Actinomycetota > Streptomyces)
Projected from a reference pathway through KEGG orthologs, so not all of it need apply to this organism.
Only part of this genome's gene assignments is listed here.
Class: Metabolism > Carbohydrate metabolism

Reactions:
  1D-myo-Inositol 3-phosphate => myo-Inositol. 1D-myo-Inositol 3-phosphate + H2O <=> myo-Inositol + Orthophosphate (R01187, EC 3.1.3.25). Catalysed by myo-inositol-1(or 4)-monophosphatase: P8A22_09185, P8A22_17330.
  1-Phosphatidyl-D-myo-inositol => Inositol 1-phosphate. 1-Phosphatidyl-D-myo-inositol + H2O <=> Inositol 1-phosphate + 1,2-Diacyl-sn-glycerol (R03332, EC 3.1.4.3). Catalysed by phospholipase C: P8A22_00025, P8A22_04890.
  Inositol 1-phosphate => myo-Inositol. Inositol 1-phosphate + H2O <=> myo-Inositol + Orthophosphate (R01185, EC 3.1.3.25). Catalysed by myo-inositol-1(or 4)-monophosphatase: P8A22_09185, P8A22_17330.
  myo-Inositol <=> 2,4,6/3,5-Pentahydroxycyclohexanone. myo-Inositol + NAD+ <=> 2,4,6/3,5-Pentahydroxycyclohexanone + NADH + H+ (R01183, EC 1.1.1.18). Catalysed by myo-inositol 2-dehydrogenase / D-chiro-inositol 1-dehydrogenase: P8A22_06395.
  2-Deoxy-5-keto-D-gluconic acid => 2-Deoxy-5-keto-D-gluconic acid 6-phosphate. 2-Deoxy-5-keto-D-gluconic acid + ATP <=> 2-Deoxy-5-keto-D-gluconic acid 6-phosphate + ADP (R05661, EC 2.7.1.92). Catalysed by 5-dehydro-2-deoxygluconokinase: iolC (P8A22_25670).
  Glycerone phosphate => D-Glyceraldehyde 3-phosphate. D-Glyceraldehyde 3-phosphate <=> Glycerone phosphate (R01015, EC 5.3.1.1). Catalysed by triosephosphate isomerase (TIM): tpiA (P8A22_29645).
  myo-Inositol 4-phosphate => myo-Inositol. myo-Inositol 4-phosphate + H2O <=> myo-Inositol + Orthophosphate (R01186, EC 3.1.3.25). Catalysed by myo-inositol-1(or 4)-monophosphatase: P8A22_09185, P8A22_17330.
  D-Glucose 6-phosphate <=> 1D-myo-Inositol 3-phosphate (R07324, EC 5.5.1.4). Catalysed by myo-inositol-1-phosphate synthase: P8A22_05115, P8A22_19530.
  1D-chiro-Inositol <=> 1-Keto-D-chiro-inositol. 1D-chiro-Inositol + NAD+ <=> 1-Keto-D-chiro-inositol + NADH + H+ (R09951, EC 1.1.1.369). Catalysed by myo-inositol 2-dehydrogenase / D-chiro-inositol 1-dehydrogenase: P8A22_06395.
